Acetyl-CoA biosynthesis in Actinomadura geliboluensis

Class: Metabolic intermediate biosynthesis. Proteins placed by automatic annotation (unreviewed entries).

Sub-pathway: acetyl-CoA from acetate
Step 1 of 2: acetate kinase (EC 2.7.2.1). Genes: ackA (ETD96_22260, A0A5S4GS87)
  acetate + ATP = acetyl phosphate + ADP [RHEA:11352]
